Organism: Acetomicrobium mobile DSM 13181. Proteins placed by automatic annotation (unreviewed entries).

Member: preQ1 synthase (EC 1.7.1.13). Genes: queF (Anamo_1063, I4BWN1)
  7-aminomethyl-7-carbaguanine + 2 NADP(+) = 7-cyano-7-carbaguanine + 2 NADPH + 3 H(+) [RHEA:13409]
Member: tRNA-guanosine(34) preQ1 transglycosylase (EC 2.4.2.29). Genes: tgt (Anamo_0463, I4BV11)
  7-aminomethyl-7-carbaguanine + guanosine(34) in tRNA = 7-aminomethyl-7-carbaguanosine(34) in tRNA + guanine [RHEA:24104]
Member: S-adenosylmethionine:tRNA ribosyltransferase-isomerase (EC 2.4.99.17). Genes: queA (Anamo_0708, I4BVP9)
  7-aminomethyl-7-carbaguanosine(34) in tRNA + S-adenosyl-L-methionine = epoxyqueuosine(34) in tRNA + adenine + L-methionine + 2 H(+) [RHEA:32155]
Member: epoxyqueuosine reductase (EC 1.17.99.6). Genes: queH (Anamo_0410, I4BUV9)
  epoxyqueuosine(34) in tRNA + AH2 = queuosine(34) in tRNA + A + H2O [RHEA:32159]

Pathway: tRNA-queuosine biosynthesis (trna modification) in Acetomicrobium mobile DSM 13181.
